Pathway: Biosynthesis of various plant secondary metabolites - Desulfotomaculum nigrificans
KEGG pathway dca00999
Organism: Desulfotomaculum nigrificans (Prokaryotes > Bacteria > Clostridia > Desulfotomaculum)
Derived from the reference map by orthology, which does not show that the pathway is active here.
Only part of this genome's gene assignments is listed here.
Class: Metabolism > Biosynthesis of other secondary metabolites

[Reactions]
  L-Methionine => S-Adenosyl-L-methionine. Orthophosphate + Diphosphate + S-Adenosyl-L-methionine <=> ATP + L-Methionine + H2O (R00177, EC 2.5.1.6). Catalysed by S-adenosylmethionine synthetase: Desca_2568.
  3-Dehydroshikimate => 3,5-Dehydroshikimate. 3-Dehydroshikimate + NADP+ <=> 3,5-Dehydroshikimate + NADPH + H+ (R12885, EC 1.1.1.25). Catalysed by shikimate dehydrogenase: Desca_2188.
